MAPK signaling pathway - Numenius arquata (Eurasian curlew)
KEGG pathway narq04010
Organism: Numenius arquata (Eurasian curlew) (Eukaryotes > Animals > Birds > other Neoaves)
Genes are placed on KEGG's reference pathway by orthology. The organism may not use every step.
Only part of this genome's gene assignments is listed here.
Class: Environmental Information Processing > Signal transduction

Interactions and regulation (reference wiring, genes placed by orthology)
- 3',5'-Cyclic AMP activates RAPGEF2 and PRKACB.
- RAPGEF2 activates HRAS group (HRAS, KRAS, NRAS, RRAS2, MRAS).
- HRAS group activates BRAF and RAF1.
- RAF1 phosphorylates MAP2K1 and MAP2K2.
- MAP2K2 phosphorylates MAPK1.
- MAPK1 binds LAMTOR3.
- MAPK1 phosphorylates MAPT, STMN1, PLA2G4A group (PLA2G4A, 141465229 [PLA2G4], 141465230 [PLA2G4], 141465529 [PLA2G4]), MKNK1, RPS6KA6 group (RPS6KA6, RPS6KA3, RPS6KA1, RPS6KA2), ELK4 and MYC.
- LAMTOR3 binds MAP2K1 and MAP2K2.
- MAP2K1 phosphorylates MAPK1.
- RPS6KA6 group phosphorylates ATF4.
- MKNK1 phosphorylates ATF4.
- BRAF phosphorylates MAP2K1 and MAP2K2.
- PRKACB phosphorylates RAP1B.
- RAP1B activates BRAF.
- Diacylglycerol activates PRKCA/PRKCB and PRKACB.
- PRKCA/PRKCB phosphorylates HRAS group and RAF1.
- CACNA1B group (CACNA1B, CACNA1C, CACNA1D, CACNA1E, CACNA1G, CACNA1H, CACNA1I, CACNA1S, CACNA2D1, CACNA2D2, CACNA2D3, CACNG1, CACNG3, CACNG4, CACNG5) is linked to RASGRF1/RASGRF2 and RASGRP1/RASGRP3 via Calcium cation.
- RASGRP1/RASGRP3 activates HRAS group.
- RASGRF1/RASGRF2 activates HRAS group.
- EGF group (EGF, AREG, FGF1, FGF2, FGF5, FGF3, FGF4, FGF20, FGF18, FGF7, FGF6, FGF8, FGF9, FGF10, FGF23, NGF, BDNF, NTF3, INS, IGF1, IGF2, PDGFA, PDGFB, PDGFC, PDGFD, CSF1, KITLG, PGF, VEGFD, VEGFC, HGF, ANGPT1, ANGPT2, ANGPT4, EFNA3, EFNA1, EFNA5, ARTN, 141476644 [FGF]) activates EGFR group (EGFR, ERBB2, ERBB3, ERBB4, FGFR1, FGFR2, FGFR3, FGFR4, NGFR, NTRK2, INSR, IGF1R, PDGFRA, PDGFRB, CSF1R, KIT, FLT3, FLT1, FLT4, KDR, MET, EPHA2, RET, 141476546 [NTRK2], 141464295 [FLT1]).
- GNG12 activates RASA2.
- RASA2 inhibits HRAS group.
- SOS2/SOS1 binds GRB2.
- SOS2/SOS1 activates HRAS group.
- GRB2 binds EGFR group.
- NF1 inhibits HRAS group.
- RASA1/141476553 [RASA1] inhibits HRAS group.
- PTPN5/DUSP3 inhibits MAPK1 by dephosphorylation.
- DUSP1 group (DUSP1, DUSP4, DUSP8, DUSP16, DUSP7, DUSP5, DUSP6, DUSP10) inhibits MAPK1 by dephosphorylation.
- HSPA8 inhibits MAPK8/MAPK10/MAPK9.
- MAPK8/MAPK10/MAPK9 binds CRKL/CRK.
- MAPK8/MAPK10/MAPK9 phosphorylates JUN and JUND.
- MAPK8/MAPK10/MAPK9 inhibits NFATC1 and NFATC3 by phosphorylation.
- PPP3CA group (PPP3CA, PPP3CB, PPP3CC, PPP3R1) dephosphorylates NFATC1 and NFATC3.
- RAC1/CDC42/RAC2 activates PAK2.
- PAK2 phosphorylates MAP3K2/141470884 [MAP3K3].
- PPM1A inhibits MAP2K3, MAP2K6 and MAP2K4 by dephosphorylation.
- MAP2K4 binds CRKL/CRK and ARRB1.
- MAP2K4 phosphorylates MAPK8/MAPK10/MAPK9.
- MAP2K6 phosphorylates MAPK11/MAPK12/141475179 [P38].
- MAPK11/MAPK12/141475179 [P38] phosphorylates ATF2, ELK4, MEF2C, MAPKAPK5, MAPKAPK2/MAPKAPK3 and CDC25B.
- MAPKAPK2/MAPKAPK3 phosphorylates HSPB1 and ATF4.
- MAPKAPK5 phosphorylates HSPB1.
- MAP2K3 phosphorylates MAPK11/MAPK12/141475179 [P38].
- MAPK8IP1 binds MAPK8/MAPK10/MAPK9.
- DUSP4 group (DUSP4, DUSP8, DUSP16, DUSP7, DUSP5, DUSP10) inhibits MAPK8/MAPK10/MAPK9 and MAPK11/MAPK12/141475179 [P38] by dephosphorylation.
- MECOM inhibits MAPK8/MAPK10/MAPK9.
- 141475718 [IL1B] activates IL1RAP/141463651 [IL1R1].
- IL1RAP/141463651 [IL1R1] activates MYD88.
- MYD88 activates IRAK4.
- IRAK4 indirectly activates TRAF6.
- TRAF6 binds TAB1.
- TAB1 activates MAP3K7.
- MAP3K7 phosphorylates MAP3K14, CHUK/IKBKB, MAP2K3, MAP2K6 and NLK.
- CHUK/IKBKB acts indirectly on NFKB1/NFKB2.
- MAP3K14 acts indirectly on NFKB1/NFKB2.
- MAP3K14 phosphorylates CHUK/IKBKB.
- TGFB2/TGFB3 activates TGFBR2/TGFBR1/141463306 [TGFBR2].
- TNFRSF1A is linked to TRADD (relation type not given).
- TRADD indirectly activates CASP3.
- CASP3 activates STK4 and PAK2.
- AKT1/AKT3 inhibits MAP3K5 and MAP2K4 by phosphorylation.
- MAP3K5 phosphorylates MAP2K3 and MAP2K6.
- PTPN5/DUSP3 inhibits MAPK8/MAPK10/MAPK9 and MAPK11/MAPK12/141475179 [P38] by dephosphorylation.
- GADD45A/GADD45G activates MAP3K4.
- MAP3K4 activates MAP2K3 and MAP2K6 by phosphorylation.
- TAB2 binds TRAF6.
- TAB2 activates MAP3K7.
- TAOK3/TAOK1 activates MAP2K3 and MAP2K6 by phosphorylation.
- PPM1B inhibits MAP3K7 by dephosphorylation.
- MAPK7 phosphorylates NR4A1.

Genes
- CASP3 (141469206): caspase 3 [K02187; EC 3.4.22.56]
- NFKB1 (141464278): nuclear factor NF-kappa-B p105 subunit [K02580]
- NGF (141475196): nerve growth factor, beta [K02582]
- NGFR (141474874): tumor necrosis factor receptor superfamily member 16 [K02583]
- PRKCA (141473021): classical protein kinase C alpha type [K02677; EC 2.7.11.13]
- HRAS (141466173): GTPase HRas [K02833]
- SOS2 (141465218): son of sevenless [K03099]
- SOS1 (141466360): son of sevenless [K03099]
- TNFRSF1A (141469528): tumor necrosis factor receptor superfamily member 1A [K03158]
- TRADD (141467270): tumor necrosis factor receptor type 1-associated DEATH domain protein [K03171]
- TRAF6 (141465693): TNF receptor-associated factor 6 [K03175; EC 2.3.2.27]
- HSPA8 (141474588): heat shock 70kDa protein 1/6/8 [K03283]
- PRKACB (141467714): protein kinase A [K04345; EC 2.7.11.11]
- GNG12 (141467163): guanine nucleotide-binding protein G(I)/G(S)/G(O) subunit gamma-12 [K04347]
- PPP3CA (141465060): serine/threonine-protein phosphatase 2B catalytic subunit [K04348; EC 3.1.3.16]
- PPP3CB (141469693): serine/threonine-protein phosphatase 2B catalytic subunit [K04348; EC 3.1.3.16]
- PPP3CC (141475669): serine/threonine-protein phosphatase 2B catalytic subunit [K04348; EC 3.1.3.16]
- RASGRF1 (141469998): Ras-specific guanine nucleotide-releasing factor 1 [K04349]
- RASGRP1 (141465201): RAS guanyl-releasing protein 1 [K04350]
- 141476553: Ras GTPase-activating protein 1 [K04352]
- RASA1 (141477668): Ras GTPase-activating protein 1 [K04352]
- BDNF (141465634): brain-derived neurotrophic factor [K04355]
- NTF3 (141466765): neurotrophin 3 [K04356]
- EGF (141464678): epidermal growth factor [K04357]
- FGF5 (141464804): fibroblast growth factor [K04358]
- FGF3 (141466003): fibroblast growth factor [K04358]
- FGF4 (141466048): fibroblast growth factor [K04358]
- FGF20 (141469349): fibroblast growth factor [K04358]
- FGF18 (141470097): fibroblast growth factor [K04358]
- FGF7 (141470303): fibroblast growth factor [K04358]
- FGF6 (141470405): fibroblast growth factor [K04358]
- FGF8 (141472179): fibroblast growth factor [K04358]
- FGF9 (141473041): fibroblast growth factor [K04358]
- 141476644: fibroblast growth factor [K04358]
- FGF10 (141477305): fibroblast growth factor [K04358]
- PDGFA (141471741): platelet-derived growth factor subunit A [K04359]
- 141476546: neurotrophic tyrosine kinase receptor type 2 [K04360; EC 2.7.10.1]
- NTRK2 (141477659): neurotrophic tyrosine kinase receptor type 2 [K04360; EC 2.7.10.1]
- EGFR (141463851): epidermal growth factor receptor [K04361; EC 2.7.10.1]
- FGFR1 (141475690): fibroblast growth factor receptor 1 [K04362; EC 2.7.10.1]
- PDGFRA (141469591): platelet-derived growth factor receptor alpha [K04363; EC 2.7.10.1]
- GRB2 (141473081): growth factor receptor-bound protein 2 [K04364]
- BRAF (141462556): B-Raf proto-oncogene serine/threonine-protein kinase [K04365; EC 2.7.11.1]
- RAF1 (141467178): RAF proto-oncogene serine/threonine-protein kinase [K04366; EC 2.7.11.1]
- MAP2K1 (141470484): mitogen-activated protein kinase kinase 1 [K04368; EC 2.7.12.2]
- MAP2K2 (141475361): mitogen-activated protein kinase kinase 2 [K04369; EC 2.7.12.2]
- LAMTOR3 (141465128): ragulator complex protein LAMTOR3 [K04370]
- MAPK1 (141472693): mitogen-activated protein kinase 1/3 [K04371; EC 2.7.11.24]
- MKNK1 (141468042): MAP kinase interacting serine/threonine kinase [K04372; EC 2.7.11.1]
- RPS6KA6 (141465086): ribosomal protein S6 kinase alpha-1/2/3/6 [K04373; EC 2.7.11.1]
- RPS6KA3 (141471519): ribosomal protein S6 kinase alpha-1/2/3/6 [K04373; EC 2.7.11.1]
- RPS6KA1 (141474310): ribosomal protein S6 kinase alpha-1/2/3/6 [K04373; EC 2.7.11.1]
- RPS6KA2 (141479412): ribosomal protein S6 kinase alpha-1/2/3/6 [K04373; EC 2.7.11.1]
- ATF4 (141479156): cyclic AMP-dependent transcription factor ATF-4 [K04374]
- ELK4 (141475142): ETS domain-containing protein Elk-4 [K04376]
- MYC (141463124): Myc proto-oncogene protein [K04377]
- MAPT (141474621): microtubule-associated protein tau [K04380]
- STMN1 (141474361): stathmin 1 [K04381]
- 141463651: interleukin 1 receptor type I [K04386]
- 141463306: TGF-beta receptor type-2 [K04388; EC 2.7.11.30]
- TGFBR2 (141466602): TGF-beta receptor type-2 [K04388; EC 2.7.11.30]
- FASLG (141467819): tumor necrosis factor ligand superfamily member 6 [K04389]
- RAC1 (141471754): Ras-related C3 botulinum toxin substrate 1 [K04392]
- CDC42 (141474031): cell division control protein 42 [K04393]
- GADD45A (141467457): growth arrest and DNA-damage-inducible protein [K04402]
- GADD45G (141477284): growth arrest and DNA-damage-inducible protein [K04402]
- TAB1 (141475617): TAK1-binding protein 1 [K04403]
- TAB2 (141479390): TAK1-binding protein 2 [K04404]
- MAP4K3 (141466595): mitogen-activated protein kinase kinase kinase kinase 3 [K04406; EC 2.7.11.1]
- NRK (141465098): mitogen-activated protein kinase kinase kinase kinase 4 [K04407; EC 2.7.11.1]
- MAP4K4 (141472016): mitogen-activated protein kinase kinase kinase kinase 4 [K04407; EC 2.7.11.1]
- PAK2 (141468897): p21-activated kinase 2 [K04410; EC 2.7.11.1]
- STK4 (141470664): serine/threonine kinase 4 [K04411]
- MAP3K9 (141465542): mitogen-activated protein kinase kinase kinase 9 [K04417; EC 2.7.11.25]
- MAP3K2 (141463342): mitogen-activated protein kinase kinase kinase 2 [K04420; EC 2.7.11.25]
- 141470884: mitogen-activated protein kinase kinase kinase 3 [K04421; EC 2.7.11.25]
- MAP3K20 (141463433): sterile alpha motif and leucine zipper containing kinase AZK [K04424; EC 2.7.11.25]
- MAP3K5 (141462586): mitogen-activated protein kinase kinase kinase 5 [K04426; EC 2.7.11.25]
- MAP3K7 (141466948): mitogen-activated protein kinase kinase kinase 7 [K04427; EC 2.7.11.25]
- MAP3K4 (141476151): mitogen-activated protein kinase kinase kinase 4 [K04428; EC 2.7.11.25]
- TAOK3 (141472669): thousand and one amino acid protein kinase [K04429; EC 2.7.11.1]
- TAOK1 (141473330): thousand and one amino acid protein kinase [K04429; EC 2.7.11.1]
- MAP2K4 (141472780): mitogen-activated protein kinase kinase 4 [K04430; EC 2.7.12.2]
- MAP2K3 (141471690): mitogen-activated protein kinase kinase 3 [K04432; EC 2.7.12.2]
- MAP2K6 (141472755): mitogen-activated protein kinase kinase 6 [K04433; EC 2.7.12.2]
- MAPK8IP1 (141465532): mitogen-activated protein kinase 8 interacting protein 1 [K04434]
- CRKL (141472492): C-crk adapter molecule crk [K04438]
- CRK (141473226): C-crk adapter molecule crk [K04438]
- ARRB1 (141466408): beta-arrestin [K04439]
- MAPK8 (141469399): mitogen-activated protein kinase 8/9/10 (c-Jun N-terminal kinase) [K04440; EC 2.7.11.24]
- MAPK10 (141469635): mitogen-activated protein kinase 8/9/10 (c-Jun N-terminal kinase) [K04440; EC 2.7.11.24]
- MAPK9 (141470093): mitogen-activated protein kinase 8/9/10 (c-Jun N-terminal kinase) [K04440; EC 2.7.11.24]
- 141475179: p38 MAP kinase [K04441; EC 2.7.11.24]
- MAPK11 (141475903): p38 MAP kinase [K04441; EC 2.7.11.24]
- MAPK12 (141475914): p38 MAP kinase [K04441; EC 2.7.11.24]
- MAPKAPK5 (141472358): mitogen-activated protein kinase-activated protein kinase 5 [K04442; EC 2.7.11.1]
- MAPKAPK2 (141475026): mitogen-activated protein kinase-activated protein kinase 2 [K04443; EC 2.7.11.1]
- MAPKAPK3 (141467276): mitogen-activated protein kinase-activated protein kinase 3 [K04444; EC 2.7.11.1]
- NFATC1 (141464149): nuclear factor of activated T-cells, cytoplasmic 1 [K04446]
- JUN (141467076): transcription factor AP-1 [K04448]
- JUND (141475460): transcription factor jun-D [K04449]
- ATF2 (141462776): cyclic AMP-dependent transcription factor ATF-2 [K04450]
- MEF2C (141477335): MADS-box transcription enhancer factor 2C [K04454]
- HSPB1 (141473237): heat shock protein beta-1 [K04455]
- AKT1 (141466221): RAC serine/threonine-protein kinase [K04456; EC 2.7.11.1]
- AKT3 (141479015): RAC serine/threonine-protein kinase [K04456; EC 2.7.11.1]
- PPM1A (141466234): protein phosphatase 1A [K04457; EC 3.1.3.16]
- DUSP4 (141464688): dual specificity protein phosphatase [K04459; EC 3.1.3.16, 3.1.3.48]
- DUSP8 (141465926): dual specificity protein phosphatase [K04459; EC 3.1.3.16, 3.1.3.48]
- DUSP16 (141467279): dual specificity protein phosphatase [K04459; EC 3.1.3.16, 3.1.3.48]
- DUSP7 (141467609): dual specificity protein phosphatase [K04459; EC 3.1.3.16, 3.1.3.48]
- DUSP5 (141472128): dual specificity protein phosphatase [K04459; EC 3.1.3.16, 3.1.3.48]
- PPM1B (141462480): protein phosphatase 1B [K04461; EC 3.1.3.16]
- MECOM (141468588): [histone H3]-lysine9 N-methyltransferase (ecotropic virus integration site 1 protein) [K04462; EC 2.1.1.367]
- MAPK7 (141478304): mitogen-activated protein kinase 7 [K04464; EC 2.7.11.24]
- NR4A1 (141476285): nuclear receptor subfamily 4 group A member 1 [K04465]
- MAP3K14 (141474766): mitogen-activated protein kinase kinase kinase 14 [K04466; EC 2.7.11.25]
- CHUK (141469643): inhibitor of nuclear factor kappa-B kinase subunit alpha [K04467; EC 2.7.11.10]
- NLK (141473242): nemo like kinase [K04468; EC 2.7.11.24]
- NFKB2 (141469025): nuclear factor of kappa light polypeptide gene enhancer in B-cells 2 [K04469]
- 141475718: interleukin 1 beta [K04519]
- INS (141466120): insulin [K04526]
- INSR (141475492): insulin receptor [K04527; EC 2.7.10.1]
- TGFBR1 (141463940): TGF-beta receptor type-1 [K04674; EC 2.7.11.30]
- IL1RAP (141468609): interleukin 1 receptor accessory protein [K04723]
- MYD88 (141470904): myeloid differentiation primary response protein MyD88 [K04729]
- IRAK4 (141479325): interleukin-1 receptor-associated kinase 4 [K04733; EC 2.7.11.1]
- CACNA1B (141473477): voltage-dependent calcium channel N type alpha-1B [K04849]
- CACNA1C (141474248): voltage-dependent calcium channel L type alpha-1C [K04850]
- CACNA1D (141467095): voltage-dependent calcium channel L type alpha-1D [K04851]
- CACNA1E (141467298): voltage-dependent calcium channel R type alpha-1E [K04852]
- CACNA1G (141472767): voltage-dependent calcium channel T type alpha-1G [K04854]
- CACNA1H (141471699): voltage-dependent calcium channel T type alpha-1H [K04855]
- CACNA1I (141479317): voltage-dependent calcium channel T type alpha-1I [K04856]
- CACNA1S (141475242): voltage-dependent calcium channel L type alpha-1S [K04857]
- CACNA2D1 (141462476): voltage-dependent calcium channel alpha-2/delta-1 [K04858]
- CACNA2D2 (141467514): voltage-dependent calcium channel alpha-2/delta-2 [K04859]
- CACNA2D3 (141467169): voltage-dependent calcium channel alpha-2/delta-3 [K04860]
- CACNG1 (141472912): voltage-dependent calcium channel gamma-1 [K04866]
- CACNG3 (141471816): voltage-dependent calcium channel gamma-3 [K04868]
- CACNG4 (141472884): voltage-dependent calcium channel gamma-4 [K04869]
- CACNG5 (141472945): voltage-dependent calcium channel gamma-5 [K04870]
- ERBB2 (141474743): receptor tyrosine-protein kinase erbB-2 [K05083; EC 2.7.10.1]
- ERBB3 (141478041): receptor tyrosine-protein kinase erbB-3 [K05084; EC 2.7.10.1]
- ERBB4 (141463458): receptor tyrosine-protein kinase erbB-4 [K05085; EC 2.7.10.1]
- IGF1R (141470408): insulin-like growth factor 1 receptor [K05087; EC 2.7.10.1]
- PDGFRB (141469757): platelet-derived growth factor receptor beta [K05089; EC 2.7.10.1]
- CSF1R (141470250): macrophage colony-stimulating factor 1 receptor [K05090; EC 2.7.10.1]
- KIT (141469159): proto-oncogene tyrosine-protein kinase Kit [K05091; EC 2.7.10.1]
- FLT3 (141466276): fms-related tyrosine kinase 3 [K05092; EC 2.7.10.1]
- FGFR2 (141472120): fibroblast growth factor receptor 2 [K05093; EC 2.7.10.1]
- FGFR3 (141464843): fibroblast growth factor receptor 3 [K05094; EC 2.7.10.1]
- FGFR4 (141470233): fibroblast growth factor receptor 4 [K05095; EC 2.7.10.1]
- 141464295: FMS-like tyrosine kinase 1 [K05096; EC 2.7.10.1]
- FLT1 (141464685): FMS-like tyrosine kinase 1 [K05096; EC 2.7.10.1]
- FLT4 (141469756): FMS-like tyrosine kinase 4 [K05097; EC 2.7.10.1]
- KDR (141469062): kinase insert domain protein receptor [K05098; EC 2.7.10.1]
- MET (141478945): proto-oncogene tyrosine-protein kinase Met [K05099; EC 2.7.10.1]
- EPHA2 (141473861): Eph receptor A2 [K05103; EC 2.7.10.1]
- RET (141469435): proto-oncogene tyrosine-protein kinase Ret [K05126; EC 2.7.10.1]
- VEGFD (141468181): vascular endothelial growth factor C/D [K05449]
- VEGFC (141469485): vascular endothelial growth factor C/D [K05449]
- PDGFC (141464779): platelet derived growth factor C/D [K05450]
- PDGFD (141465163): platelet derived growth factor C/D [K05450]
- CSF1 (141475207): macrophage colony-stimulating factor 1 [K05453]
- IGF1 (141478056): insulin-like growth factor 1 [K05459]
- HGF (141478719): hepatocyte growth factor [K05460]
- KITLG (141479117): KIT ligand [K05461]
- EFNA3 (141475952): ephrin-A [K05462]
- EFNA1 (141475968): ephrin-A [K05462]
- EFNA5 (141477042): ephrin-A [K05462]
- ANGPT1 (141462896): angiopoietin 1 [K05465]
- ANGPT2 (141468864): angiopoietin 2 [K05466]
- ANGPT4 (141470843): angiopoietin 4 [K05467]
- CDC25B (141464360): M-phase inducer phosphatase 2 [K05866; EC 3.1.3.48]
- PPP3R1 (141466378): serine/threonine-protein phosphatase 2B regulatory subunit [K06268]
- IKBKB (141475635): inhibitor of nuclear factor kappa-B kinase subunit beta [K07209; EC 2.7.11.10]
- KRAS (141462503): GTPase KRas [K07827]
- NRAS (141475241): GTPase NRas [K07828]
- RRAS2 (141465323): Ras-related protein R-Ras2 [K07830]
- MRAS (141463480): Ras-related protein M-Ras [K07831]
- RAP1B (141462424): Ras-related protein Rap-1B [K07836]
- RAC2 (141462619): Ras-related C3 botulinum toxin substrate 2 [K07860]
- RAPGEF2 (141464786): Rap guanine nucleotide exchange factor 2 [K08018]
- NF1 (141473355): neurofibromin 1 [K08052]
- RASA2 (141468225): Ras GTPase-activating protein 2 [K08053]
- AREG (141465029): amphiregulin [K09782]
- RASGRF2 (141477043): Ras-specific guanine nucleotide-releasing factor 2 [K12326]
- RASGRP3 (141477164): RAS guanyl-releasing protein 3 [K12362]
- TGFB2 (141476603): transforming growth factor beta-2 [K13376]
- TGFB3 (141465424): transforming growth factor beta-3 [K13377]
- IGF2 (141465772): insulin-like growth factor 2 [K13769]
- 141465229: cytosolic phospholipase A2 epsilon-like [K16342; EC 3.1.1.4]
- 141465230: cytosolic phospholipase A2 epsilon-like [K16342; EC 3.1.1.4]
- 141465529: cytosolic phospholipase A2 epsilon-like [K16342; EC 3.1.1.4]
- PLA2G4A (141467621): cytosolic phospholipase A2 isoform X1 [K16342; EC 3.1.1.4]
- PGF (141465896): placenta growth factor [K16859]
- NFATC3 (141471333): nuclear factor of activated T-cells, cytoplasmic 3 [K17333]
- PDGFB (141479223): platelet-derived growth factor subunit B [K17386]
- MAP3K21 (141479342): mitogen-activated protein kinase kinase kinase MLK4 [K17534; EC 2.7.11.25]
- DUSP3 (141474994): dual specificity protein phosphatase 3 [K17614; EC 3.1.3.16, 3.1.3.48]
- PTPN5 (141465479): tyrosine-protein phosphatase non-receptor type 5 [K18018; EC 3.1.3.48]
- FGF1 (141469877): fibroblast growth factor 1 [K18496]
- FGF2 (141469651): fibroblast growth factor 2 [K18497]
- PRKCB (141471952): classical protein kinase C beta type [K19662; EC 2.7.11.13]
- DUSP10 (141479438): dual specificity protein phosphatase 10 [K20216; EC 3.1.3.16, 3.1.3.48]
- DUSP1 (141470042): dual specificity protein phosphatase 1 [K21278; EC 3.1.3.16, 3.1.3.48]
- DUSP6 (141479460): dual specificity protein phosphatase 6 [K21946; EC 3.1.3.16, 3.1.3.48]
- FGF23 (141471344): fibroblast growth factor 23 [K22428]
- ARTN (141467902): artemin [K25415]
